Pyridoxine 5'-phosphate biosynthesis in Mycobacterium nonchromogenicum

Class: Cofactor biosynthesis. Proteins placed by automatic annotation (unreviewed entries).

Sub-pathway: pyridoxine 5'-phosphate from D-erythrose 4-phosphate
Step 3 of 5: phosphoserine transaminase (EC 2.6.1.52). Genes: serC (AWC18_06580, A0A1X1ZGJ8)
  O-phospho-L-serine + 2-oxoglutarate = 3-phosphooxypyruvate + L-glutamate [RHEA:14329]
  4-(phosphooxy)-L-threonine + 2-oxoglutarate = (R)-3-hydroxy-2-oxo-4-phosphooxybutanoate + L-glutamate [RHEA:16573]
